Iron-sulfur cluster biosynthesis in Acinetobacter vivianii

Class: Cofactor biosynthesis. Proteins placed by automatic annotation (unreviewed entries).

Member: cysteine desulfurase (EC 2.8.1.7). Genes: iscS (F892_01325, N9Q6R0)
  (sulfur carrier)-H + L-cysteine = (sulfur carrier)-SH + L-alanine [RHEA:43892]
